Organism: Rattus norvegicus (translated from human by orthology)

Regulation collected from pathway and interaction resources:
A0A0G2JSI8 regulates transcription of [this gene product] [HTRIdb; PMID 20610535]
Binding partners, no direction known: Actn2 [HuRI, InnateDB, IntAct; PMID 25416956, 31515488, 32296183]; Hdac1 [HINT, HPRD; PMID 23752268, 26496610, 33961781, 35271311, 15451426]; Rbbp4 [HINT, HPRD; PMID 33961781, 35271311, 15451426]; Sap30 [HINT, HPRD; PMID 26496610, 33961781, 15451426]

Target: Brms1l
Identifier: A0A096MJP7